# Carbapenem biosynthesis - Brevibacterium spongiae
KEGG pathway bspo00332
Organism: Brevibacterium spongiae (Prokaryotes > Bacteria > Actinomycetota > Brevibacterium)
Genes are placed on KEGG's reference pathway by orthology. The organism may not use every step.
Class: Metabolism > Biosynthesis of other secondary metabolites

Carbapenems are broad-spectrum beta-lactam antibiotics, which are often considered as the antibiotics of last resort. A naturally occurring carbapenem, thienamycin, was first discovered in Streptomyces cattleya. This diagram shows how a simple carbapenem, carbapenem-3-carboxylate, is synthesized from malonyl-CoA and pyrroline-5-carboxylate. For structurally complex carbapenems, such as thienamycin, olivanic acid, epi-thienamycin and carbapenems of the OA-6129 group, uncertainty remains about the mechanism and timing for the inversion of the C-5 carbapenam bridgehead, the desaturation of the C-2/C-3 bond and the attachment of the C-2 and C-6 side chains.

## Reactions
  L-Glutamate => L-Glutamyl 5-phosphate. ATP + L-Glutamate <=> ADP + L-Glutamyl 5-phosphate (R00239, EC 2.7.2.11). Catalysed by glutamate 5-kinase: proB (L1F31_08615).
  L-Glutamyl 5-phosphate => L-Glutamate 5-semialdehyde. L-Glutamate 5-semialdehyde + Orthophosphate + NADP+ <=> L-Glutamyl 5-phosphate + NADPH + H+ (R03313, EC 1.2.1.41). Catalysed by glutamate-5-semialdehyde dehydrogenase: L1F31_08620.

## Compounds on the reference map, across all species
CoA; L-Glutamate; Malonyl-CoA; L-Cysteine; L-Proline; Pantetheine; Pantetheine 4'-phosphate; L-Glutamate 5-semialdehyde; L-Glutamyl 5-phosphate; (S)-1-Pyrroline-5-carboxylate; Thienamycin; (5R)-Carbapen-2-em-3-carboxylate; Epithienamycin E; (2S,5S)-trans-Carboxymethylproline; (3S,5S)-Carbapenam-3-carboxylic acid; 8-Dehydroxythienamycin; Northienamycin; OA-6129 B1; OA-6129 B2; N-Acetylthienamycin; Epithienamycin F; OA-6129 A; OA-6129 C; MM 4550; Deacetylepithienamycin F; C20817; C20818; C20819; 2,3-Dihydrothienamycin; C20821; C20822; C20823

## Related pathways
  Arginine and proline metabolism
